Organism: Nocardiopsis gilva YIM 90087. Proteins placed by automatic annotation (unreviewed entries).

Member: pyridoxal 5'-phosphate synthase (glutamine hydrolyzing) (EC 4.3.3.6). Genes: pdxS (CDO52_19295, A0A223S974)
  aldehydo-D-ribose 5-phosphate + D-glyceraldehyde 3-phosphate + L-glutamine = pyridoxal 5'-phosphate + L-glutamate + phosphate + 3 H2O + H(+) [RHEA:31507]
Member: pyridoxal 5'-phosphate synthase (glutamine hydrolyzing) (EC 4.3.3.6); glutaminase (EC 3.5.1.2). Genes: pdxT (CDO52_19290, A0A223S960)
  aldehydo-D-ribose 5-phosphate + D-glyceraldehyde 3-phosphate + L-glutamine = pyridoxal 5'-phosphate + L-glutamate + phosphate + 3 H2O + H(+) [RHEA:31507]
  L-glutamine + H2O = L-glutamate + NH4(+) [RHEA:15889]

Pathway: pyridoxal 5'-phosphate biosynthesis (cofactor biosynthesis) in Nocardiopsis gilva YIM 90087.
